Organism: Alkalicoccus urumqiensis. Proteins placed by automatic annotation (unreviewed entries).

Sub-pathway: (S)-allantoin from urate
Step 1 of 3: factor independent urate hydroxylase (EC 1.7.3.3). Genes: pucL (C6I21_01035, A0A2P6MLL8)
  urate + O2 + H2O = 5-hydroxyisourate + H2O2 [RHEA:21368]
Step 3 of 3: 2-oxo-4-hydroxy-4-carboxy-5-ureidoimidazoline decarboxylase (EC 4.1.1.97). Genes: uraD (C6I21_01040, A0A2P6MLK9)
  5-hydroxy-2-oxo-4-ureido-2,5-dihydro-1H-imidazole-5-carboxylate + H(+) = (S)-allantoin + CO2 [RHEA:26301]

Pathway: urate degradation (purine metabolism) in Alkalicoccus urumqiensis.
